Organism: Dinoponera quadriceps. Proteins placed by automatic annotation (unreviewed entries).

Other members. Genes: LOC106741096 (A0A6P3WQ08)

Pathway: tetrahydrobiopterin biosynthesis (cofactor biosynthesis) in Dinoponera quadriceps.
